Lipoprotein biosynthesis (diacylglyceryl transfer) in Engelhardtia mirabilis

Class: Protein modification. Proteins placed by automatic annotation (unreviewed entries).

Member: phosphatidylglycerol--prolipoprotein diacylglyceryl transferase (EC 2.5.1.145). Genes: lgt_1 (Pla133_14510, A0A518BHC1)
  L-cysteinyl-[prolipoprotein] + a 1,2-diacyl-sn-glycero-3-phospho-(1'-sn-glycerol) = an S-1,2-diacyl-sn-glyceryl-L-cysteinyl-[prolipoprotein] + sn-glycerol 1-phosphate + H(+) [RHEA:56712]
